Viral life cycle - HIV-1 - Pandoraea apista
KEGG pathway papi03250
Organism: Pandoraea apista (Prokaryotes > Bacteria > Betaproteobacteria > Pandoraea)
Derived from the reference map by orthology, which does not show that the pathway is active here.
Class: Genetic Information Processing > Information processing in viruses

[Genes]
* SG18_17115: peptidylprolyl isomerase [K03767; EC 5.2.1.8]
